# Chromatin organisation > DNA methylation > ROS1-mediated DNA demethylation > ROS1-recruitment complex

Organism: Carpinus fangiana
Source: MapMan bin assignment (PLAZA 5.0)

Chromatin organisation > DNA methylation > ROS1-mediated DNA demethylation > ROS1-recruitment complex > component IDM1 (1):
Cfa019583

Chromatin organisation > DNA methylation > ROS1-mediated DNA demethylation > ROS1-recruitment complex > transposon-derived factor HDP2 (1):
- Cfa013306

Identifier: 12.5.3.2
Parent bin: Chromatin organisation > DNA methylation > ROS1-mediated DNA demethylation
Child terms with annotated genes: Chromatin organisation > DNA methylation > ROS1-mediated DNA demethylation > ROS1-recruitment complex > component IDM1 (1); Chromatin organisation > DNA methylation > ROS1-mediated DNA demethylation > ROS1-recruitment complex > transposon-derived factor HDP2 (1)
